A KEGG organism pathway
Organism: Thermococcus peptonophilus (Prokaryotes > Archaea > Methanobacteriota > Thermococcus)
Genes are placed on KEGG's reference pathway by orthology. The organism may not use every step.
Only part of this genome's gene assignments is listed here.

[Genes]
* eno (A0127_05420): phosphopyruvate hydratase [K01689; EC 4.2.1.11]
* A0127_07705: hypothetical protein [K01689; EC 4.2.1.11]
* A0127_02730: RNA helicase [K05592; EC 5.6.2.7]
* A0127_07860: ribonuclease J [K12574; EC 3.1.-.-]

The pathway described above: RNA degradation - Thermococcus peptonophilus
KEGG pathway tpep03018
Class: Genetic Information Processing > Folding, sorting and degradation
